MapMan bin: RNA biosynthesis > RNA polymerase II-dependent transcription > transcription termination > R-loop removal > ribonuclease (RNH1)
Species: Brassica rapa
Database: MapMan bin assignment (PLAZA 5.0)
Identifier: 15.3.6.2.2
Parent bin: RNA biosynthesis > RNA polymerase II-dependent transcription > transcription termination > R-loop removal

Genes assigned to this bin (5):
- BraA03t12424Z
- BraA03t12057Z
- BraA09t39574Z
- BraA01t04662Z
- BraA03t12422Z
